# Alanine, aspartate and glutamate metabolism - Microlunatus sp. Gsoil 973
KEGG pathway micg00250
Organism: Microlunatus sp. Gsoil 973 (Prokaryotes > Bacteria > Actinomycetota > Microlunatus)
Projected from a reference pathway through KEGG orthologs, so not all of it need apply to this organism.
Class: Metabolism > Amino acid metabolism

GABA (gamma-Aminobutyrate) shunt (module M00027, partly present):
1) L-Glutamate => 4-Aminobutanoate. Reaction R00261. No gene is listed for this step.
2) 4-Aminobutanoate <=> Succinate semialdehyde. 4-Aminobutanoate + 2-Oxoglutarate <=> Succinate semialdehyde + L-Glutamate (R01648, EC 2.6.1.19). Catalysed by 4-aminobutyrate aminotransferase: GJV80_09770.
3) Succinate semialdehyde => Succinate. Succinate semialdehyde + NAD+ + H2O <=> Succinate + NADH + H+ (R00713, EC 1.2.1.16). Catalysed by succinate-semialdehyde dehydrogenase / glutarate-semialdehyde dehydrogenase: GJV80_00670, GJV80_09775, GJV80_11900. Alternatively: Succinate semialdehyde + NADP+ + H2O <=> Succinate + NADPH + H+ (R00714, EC 1.2.1.16, 1.2.1.79). Catalysed by succinate-semialdehyde dehydrogenase / glutarate-semialdehyde dehydrogenase: GJV80_00670, GJV80_09775, GJV80_11900.

Further reactions:
  L-Glutamate <=> Ammonia + 2-Oxoglutarate. L-Glutamate + NAD+ + H2O <=> 2-Oxoglutarate + Ammonia + NADH + H+ (R00243, EC 1.4.1.2). Catalysed by glutamate dehydrogenase: GJV80_04460.
  L-Glutamate <=> Ammonia + 2-Oxoglutarate. L-Glutamate + NADP+ + H2O <=> 2-Oxoglutarate + Ammonia + NADPH + H+ (R00248, EC 1.4.1.13, 1.4.1.4). Catalysed by glutamate dehydrogenase (NADP+): GJV80_03650; glutamate synthase (NADPH) large chain: gltB (GJV80_05780); glutamate synthase (NADPH) small chain: gltD (GJV80_05785).
  L-Glutamine + 2-Oxoglutarate => L-Glutamate. 2 L-Glutamate + NADP+ <=> L-Glutamine + 2-Oxoglutarate + NADPH + H+ (R00114, EC 1.4.1.13). Catalysed by glutamate synthase (NADPH) large chain: gltB; glutamate synthase (NADPH) small chain: gltD.
  L-Glutamate => L-Glutamine. ATP + L-Glutamate + Ammonia <=> ADP + Orthophosphate + L-Glutamine (R00253, EC 6.3.1.2). Catalysed by glutamine synthetase: GJV80_04485, glnA (GJV80_11865), GJV80_11945, GJV80_23000.
  L-Glutamine => Ammonia + L-Glutamate. L-Glutamine + H2O <=> L-Glutamate + Ammonia (R00256, EC 3.5.1.2, 6.3.5.5). Catalysed by carbamoyl-phosphate synthase large subunit: carB (GJV80_07805); carbamoyl-phosphate synthase small subunit: carA (GJV80_07810); phosphoribosylformylglycinamidine synthase subunit PurQ / glutaminase: purQ (GJV80_20305).
  L-Glutamine => Carbamoyl phosphate. 2 ATP + L-Glutamine + HCO3- + H2O <=> 2 ADP + Orthophosphate + L-Glutamate + Carbamoyl phosphate (R00575, EC 6.3.5.5). Catalysed by carbamoyl-phosphate synthase large subunit: carB; carbamoyl-phosphate synthase small subunit: carA.
  L-Glutamine => D-Glucosamine 6-phosphate. L-Glutamine + D-Fructose 6-phosphate <=> L-Glutamate + D-Glucosamine 6-phosphate (R00768, EC 2.6.1.16). Catalysed by glutamine---fructose-6-phosphate transaminase (isomerizing): GJV80_20150, glmS (GJV80_22375).
  L-Glutamine => 5-Phosphoribosylamine. 5-Phosphoribosylamine + Diphosphate + L-Glutamate <=> L-Glutamine + 5-Phospho-alpha-D-ribose 1-diphosphate + H2O (R01072, EC 2.4.2.14). Catalysed by amidophosphoribosyltransferase: GJV80_20350, purF (GJV80_21845).
  (S)-1-Pyrroline-5-carboxylate <=> L-Glutamate. (S)-1-Pyrroline-5-carboxylate + NAD+ + 2 H2O <=> L-Glutamate + NADH + H+ (R00707, EC 1.2.1.88). Catalysed by RHH-type transcriptional regulator, proline utilization regulon repressor / proline dehydrogenase / delta 1-pyrroline-5-carboxylate dehydrogenase: GJV80_14660.
  (S)-1-Pyrroline-5-carboxylate <=> L-Glutamate. (S)-1-Pyrroline-5-carboxylate + NADP+ + 2 H2O <=> L-Glutamate + NADPH + H+ (R00708, EC 1.2.1.88). Catalysed by RHH-type transcriptional regulator, proline utilization regulon repressor / proline dehydrogenase / delta 1-pyrroline-5-carboxylate dehydrogenase: GJV80_14660.
  Pyruvate => L-Alanine. L-Alanine + NAD+ + H2O <=> Pyruvate + Ammonia + NADH + H+ (R00396, EC 1.4.1.1). Catalysed by alanine dehydrogenase: ald (GJV80_10385).
  L-Alanine => Pyruvate. L-Alanine + Glyoxylate <=> Pyruvate + Glycine (R00369, EC 2.6.1.44). Catalysed by alanine-glyoxylate transaminase / serine-glyoxylate transaminase / serine-pyruvate transaminase: GJV80_11855.
  L-Aspartate => Oxaloacetate. L-Aspartate + H2O + Oxygen <=> Oxaloacetate + Ammonia + Hydrogen peroxide (R00357, EC 1.4.3.16). Catalysed by L-aspartate oxidase: nadB (GJV80_13190).
  L-Asparagine => L-Aspartate. L-Asparagine + H2O <=> L-Aspartate + Ammonia (R00485, EC 3.5.1.1). Catalysed by L-asparaginase / beta-aspartyl-peptidase: GJV80_09415.
  L-Aspartate => N6-(1,2-Dicarboxyethyl)-AMP. GTP + IMP + L-Aspartate <=> GDP + Orthophosphate + N6-(1,2-Dicarboxyethyl)-AMP (R01135, EC 6.3.4.4). Catalysed by adenylosuccinate synthase: GJV80_20230.
  N6-(1,2-Dicarboxyethyl)-AMP => Fumarate. N6-(1,2-Dicarboxyethyl)-AMP <=> Fumarate + AMP (R01083, EC 4.3.2.2). Catalysed by adenylosuccinate lyase: GJV80_20250.
  L-Aspartate => N-Carbamoyl-L-aspartate. Carbamoyl phosphate + L-Aspartate <=> Orthophosphate + N-Carbamoyl-L-aspartate (R01397, EC 2.1.3.2). Catalysed by aspartate carbamoyltransferase catalytic subunit: GJV80_00870.
  L-Aspartate => N-(L-Arginino)succinate. ATP + L-Citrulline + L-Aspartate <=> AMP + Diphosphate + N-(L-Arginino)succinate (R01954, EC 6.3.4.5). Catalysed by argininosuccinate synthase: argG (GJV80_07685).
  N-(L-Arginino)succinate => Fumarate. N-(L-Arginino)succinate <=> Fumarate + L-Arginine (R01086, EC 4.3.2.1). Catalysed by argininosuccinate lyase: argH (GJV80_10535).
